# Phytohormone action > brassinosteroid > perception and signal transduction > receptor complex > receptor protein kinase (BRI/BRL)

Organism: Oryza sativa ssp. japonica
Source: MapMan bin assignment (PLAZA 5.0)

Genes assigned to this bin (4):
LOC4324691, LOC4346640, LOC4347982, LOC9272003

Identifier: 11.3.2.1.1
Parent bin: Phytohormone action > brassinosteroid > perception and signal transduction > receptor complex
